MapMan bin: Photosynthesis > CAM/C4 photosynthesis > phosphoenolpyruvate (PEP) carboxylase activity > PEP carboxylase regulatory kinase (PPCK)
Species: Digitaria exilis
Database: MapMan bin assignment (PLAZA 5.0)
Identifier: 1.4.1.2
Parent bin: Photosynthesis > CAM/C4 photosynthesis > phosphoenolpyruvate (PEP) carboxylase activity

Genes assigned to this bin (3):
- Dexi1A01G0030830
- Dexi7B01G0013510
- Dexi1B01G0029740
